Oxidative Phosphorylation in Brachyspira hyodysenteriae ATCC 27164 B 78
Subsystem of EMBL GEMs Brachyspira hyodysenteriae ATCC 27164 B 78, a genome-scale metabolic model of Brachyspira hyodysenteriae ATCC 27164 B 78. It holds 9 reactions and 5 genes.
The model file names no subsystems; reactions are grouped by the subsystem or pathway that their identifiers have in BiGG, VMH, KEGG or MetaCyc, so a group may be only a fragment of its pathway.

- ATP [cytosol] + H2O [cytosol] + Calcium [extracellular space] -> ADP [cytosol] + Calcium [cytosol] + H+ [cytosol] + Phosphate [cytosol]. Calcium transport via ABC system (EC 3.6.3.8), encoded by BHYOB78_RS05365 [WP_020063433_1].
- Glycerol 3-phosphate + Ubiquinone-8 -> Dihydroxyacetone phosphate + Ubiquinol-8 in the cytosol. Glycerol-3-phosphate dehydrogenase (ubiquinone-8), encoded by BHYOB78_RS11650 [WP_012670981_1].
- Glycerol 3-phosphate + Menaquinone 8 -> Dihydroxyacetone phosphate + Menaquinol 8 in the cytosol. Glycerol-3-phosphate dehydrogenase (menaquinone-8), encoded by BHYOB78_RS11650 [WP_012670981_1].
- L-Lactate + Ubiquinone-8 -> Pyruvate + Ubiquinol-8 in the cytosol. L-Lactate dehydrogenase (ubiquinone) (EC 1.1.2.3), encoded by BHYOB78_RS03550 [WP_012672005_1].
- L-Lactate + Menaquinone 8 -> Menaquinol 8 + Pyruvate in the cytosol. L-Lactate dehydrogenase (menaquinone) (EC 1.1.2.3), encoded by BHYOB78_RS03550 [WP_012672005_1].
- H+ + NADPH + Ubiquinone -> NADP+ + Ubiquinol in the cytosol. QRr, encoded by BHYOB78_RS11825 [WP_020064843_1].
- H+ + NADPH + Oxidized thioredoxin -> NADP+ + Reduced thioredoxin in the cytosol. Thioredoxin reductase (NADPH) (EC 1.8.1.9), encoded by trxB [WP_020064437_1].
- 2-Demethylmenaquinone 8 + Glycerol 3-phosphate -> 2-Demethylmenaquinol 8 + Dihydroxyacetone phosphate in the cytosol. Glycerol-3-phosphate dehydrogenase (demethylmenaquinone-8) (EC 1.1.99.5), encoded by BHYOB78_RS11650 [WP_012670981_1].
- 2-Demethylmenaquinol 8 [cytosol] + H+ [extracellular space] + Trimethylamine N-oxide [extracellular space] -> 2-Demethylmenaquinone 8 [cytosol] + H2O [extracellular space] + Trimethylamine [extracellular space]. Trimethylamine N-oxide reductase (demethylmenaquinol 8), no gene assigned.